7,8-dihydroneopterin triphosphate biosynthesis in Salipiger bermudensis HTCC2601

Class: Cofactor biosynthesis. Proteins placed by automatic annotation (unreviewed entries).

Sub-pathway: 7,8-dihydroneopterin triphosphate from GTP
Step 1 of 1: GTP cyclohydrolase I (EC 3.5.4.16). Genes: folE2 (R2601_08898, Q0FNC7)
  GTP + H2O = 7,8-dihydroneopterin 3'-triphosphate + formate + H(+) [RHEA:17473]
